AGORA2 Catenibacterium mitsuokai ERR2221198: Reactions with no subsystem
Organism: Catenibacterium mitsuokai ERR2221198
3 reactions and 6 genes.

1. ATP synthase (four protons for one ATP), EC 3.6.3.14
   ADP [cytosol] + 4 H+ [extracellular space] + phosphate [cytosol] → ATP [cytosol] + H2O [cytosol] + 3 H+ [cytosol]
   Genes: unknown genes and ERR2221198.contigs.RAST.CDS.2360 and unknown gene and ERR2221198.contigs.RAST.CDS.2358 and unknown gene and ERR2221198.contigs.RAST.CDS.2359 and ERR2221198.contigs.RAST.CDS.2357 and ERR2221198.contigs.RAST.CDS.2356

2. cytochrome oxidase bd (ubiquinol-8: 2 protons), EC 1.10.3.14
   2 H+ [cytosol] + 0.5 O2 [cytosol] + Ubiquinol-8 [cytosol] → H2O [cytosol] + 2 H+ [extracellular space] + Ubiquinone-8 [cytosol]
   Genes: unknown genes and ERR2221198.contigs.RAST.CDS.1196 and unknown genes

3. bio1
   0.0030965 10-Formyltetrahydrofolate + 0.0030965 2-Demethylmenaquinone 8 + 0.0030965 5-Methyltetrahydrofolate + 0.0030965 acyl carrier protein + 0.025011 Peptidoglycan polymer (n subunits) + 0.0030965 Adenosylcobalamin + 0.42793 L-alanine + 0.0030965 S-Adenosyl-L-methionine + 0.2467 L-arginine + 0.20083 L-asparagine + 0.20083 L-aspartate + 40.1102 ATP + 0.0030965 calcium(2+) + 0.0030965 Chloride + 0.010648 cardiolipin (tetraoctadecanoyl, n-C18:0) + 0.010648 cardiolipin (14-methyl-hexadecanoyl, anteiso-C17) + 0.010648 cardiolipin (15-methyl-hexadecanoyl, iso-C17) + 0.0030965 CoA + 0.0030965 Co2+ + 0.084104 CTP + 0.0030965 Cu2+ + 0.076147 L-cysteine + 0.021098 dATP + 0.010949 dCTP + 0.010949 dGTP + DNA replication + 0.021098 dTTP + 0.0030965 FAD + 0.0030965 Fe2+ + 0.0030965 Fe3+ + 0.21909 L-glutamine + 0.21909 L-glutamate + 0.50987 Glycine + 0.001806 glycerol teichoic acid (n=45), linked, unsubstituted + 0.001806 glycerol teichoic acid (n=45), linked, D-ala substituted + 0.001806 glycerol teichoic acid (n=45), linked, glucose substituted + 0.0030965 Reduced glutathione + 0.13541 GTP + 35.5403 H2O + 0.079264 L-histidine + 0.2418 L-isoleucine + 0.0030965 potassium + 0.37539 L-leucine + 0.28544 L-lysine + 0.1278 L-methionine + 0.0030965 magnesium + 0.0030965 Mn2+ + 0.0030965 Menaquinone 8 + 0.0030965 NAD+ + 0.0030965 NADP+ + 0.010648 phosphatidylethanolamine (dioctadecanoyl, n-C18:0) + 0.010648 Phosphatidylethanolamine (14-methyl-hexadecanoyl, anteiso-C17) + 0.010648 Phosphatidylethanolamine (15-methyl-hexadecanoyl, iso-C17) + 0.010648 Phosphatidylglycerol (dioctadecanoyl, n-C18:0) + 0.010648 Phosphatidylglycerol (14-methyl-hexadecanoyl, anteiso-C17) + 0.010648 Phosphatidylglycerol (15-methyl-hexadecanoyl, iso-C17) + 0.15452 L-phenylalanine + 0.0030965 Protoheme + 0.18435 L-proline + Protein biosynthesis + 0.0030965 Putrescine + 0.0030965 Pyridoxal 5-phosphate + 0.0030965 Ubiquinone-8 + 0.0030965 Riboflavin + RNA transcription + 0.17946 L-serine + 0.0030965 Siroheme + 0.0030965 sulfate + 0.0030965 Spermidine + 0.001885 minor teichoic acid (acetylgalactosamine glucose phosphate, n=30) + 0.0030965 5,6,7,8-Tetrahydrofolate + 0.0030965 Thiamine diphosphate + 0.21107 L-threonine + 0.047202 L-tryptophan + 0.12068 L-tyrosine + 0.025011 Undecaprenyl diphosphate + 0.090832 UTP + 0.35223 L-valine + 0.0030965 Zinc → 0.025011 Peptidoglycan polymer (n-1 subunits) + 40 ADP + 0.0030965 apoprotein + Produced biomass + 0.0030965 Cobinamide + 0.0030965 5,6-Dimethylbenzimidazole + 40 H+ + 39.9969 phosphate + 0.48461 Diphosphate  (cytosol)

Genes: ERR2221198.contigs.RAST.CDS.2360, ERR2221198.contigs.RAST.CDS.2358, ERR2221198.contigs.RAST.CDS.2359, ERR2221198.contigs.RAST.CDS.2357, ERR2221198.contigs.RAST.CDS.2356, ERR2221198.contigs.RAST.CDS.1196